L-arginine degradation via AST pathway in Melittangium boletus DSM 14713

Class: Amino-acid degradation. Proteins placed by automatic annotation (unreviewed entries).

Other members. Genes: MEBOL_004470 (A0A250IIA7)
